Organism: Flavobacterium nitrogenifigens. Proteins placed by automatic annotation (unreviewed entries).

Sub-pathway: phenylpyruvate from prephenate
Step 1 of 1: prephenate dehydratase (EC 4.2.1.51). Genes: SAMN06265220_1021104 (A0A521D8C5), HNP37_001334 (A0A7W7IVR1)
  prephenate + H(+) = 3-phenylpyruvate + CO2 + H2O [RHEA:21648]

Pathway: L-phenylalanine biosynthesis (amino-acid biosynthesis) in Flavobacterium nitrogenifigens.
